Organism: Halalkalibacterium halodurans C-125, genome GCF_000011145.1 (Bacilli); 2 of 2 orthologous groups of one pathway present.

- AceA, Isocitrate lyase (COG2224; EC 4.1.3.1): AYT26_RS13495 (WP_010898826.1, 427 aa)
- AceB, Malate synthase (COG2225; EC 2.3.3.9): AYT26_RS10845 (WP_010898290.1, 727 aa)

Pathway or system: TCA cycle, glyoxylate bypass.
